Organism: Pseudomonas floridensis. Proteins placed by automatic annotation (unreviewed entries).

Sub-pathway: CDP-diacylglycerol from sn-glycerol 3-phosphate
Step 1 of 3: glycerol-3-phosphate 1-O-acyltransferase (EC 2.3.1.15). Genes: plsB (BZK31_18870, A0A1X0N2Q1)
  sn-glycerol 3-phosphate + an acyl-CoA = a 1-acyl-sn-glycero-3-phosphate + CoA [RHEA:15325]
Step 3 of 3: phosphatidate cytidylyltransferase (EC 2.7.7.41). Genes: BZK31_13610 (A0A1X0N6Z3)
  a 1,2-diacyl-sn-glycero-3-phosphate + CTP + H(+) = a CDP-1,2-diacyl-sn-glycerol + diphosphate [RHEA:16229]

Pathway: CDP-diacylglycerol biosynthesis (phospholipid metabolism) in Pseudomonas floridensis.
